Pathway: Pyruvate metabolism - Flagellimonas aurea
KEGG pathway faw00620
Organism: Flagellimonas aurea (Prokaryotes > Bacteria > Bacteroidota > Flagellimonas)
Derived from the reference map by orthology, which does not show that the pathway is active here.
Only part of this genome's gene assignments is listed here.
Class: Metabolism > Carbohydrate metabolism

## Reactions
Pyruvate + Thiamin diphosphate => 2-(alpha-Hydroxyethyl)thiamine diphosphate. Pyruvate + Thiamin diphosphate <=> 2-(alpha-Hydroxyethyl)thiamine diphosphate + CO2 (R00014, EC 1.2.4.1). Catalysed by pyruvate dehydrogenase E1 component subunit alpha: pdhA (ABWH94_07290).
2-(alpha-Hydroxyethyl)thiamine diphosphate + Enzyme N6-(lipoyl)lysine <=> [Dihydrolipoyllysine-residue acetyltransferase] S-acetyldihydrolipoyllysine + Thiamin diphosphate (R03270, EC 1.2.4.1). Catalysed by pyruvate dehydrogenase E1 component subunit alpha: pdhA.
Enzyme N6-(dihydrolipoyl)lysine <=> Enzyme N6-(lipoyl)lysine. Enzyme N6-(dihydrolipoyl)lysine + NAD+ <=> Enzyme N6-(lipoyl)lysine + NADH + H+ (R07618, EC 1.8.1.4). Catalysed by dihydrolipoyl dehydrogenase: lpdA (ABWH94_12395), lpdA (ABWH94_16570), lpdA (ABWH94_16885).
Pyruvate <=> Phosphoenolpyruvate. ATP + Pyruvate + Orthophosphate <=> AMP + Phosphoenolpyruvate + Diphosphate (R00206, EC 2.7.9.1). Catalysed by pyruvate, orthophosphate dikinase: ppdK (ABWH94_14765).
Oxaloacetate <=> (S)-Malate. (S)-Malate + NAD+ <=> Oxaloacetate + NADH + H+ (R00342, EC 1.1.1.37). Catalysed by malate dehydrogenase: mdh (ABWH94_08445).
Phosphoenolpyruvate => Pyruvate. ATP + Pyruvate <=> ADP + Phosphoenolpyruvate (R00200, EC 2.7.1.40). Catalysed by pyruvate kinase: pyk (ABWH94_04690).
Acetate <=> Acetyl adenylate. ATP + Acetate <=> Diphosphate + Acetyl adenylate (R00316, EC 6.2.1.1). Catalysed by acetyl-CoA synthetase: acs (ABWH94_09175).
Acetyl adenylate <=> Acetyl-CoA. Acetyl adenylate + CoA <=> AMP + Acetyl-CoA (R00236, EC 6.2.1.1). Catalysed by acetyl-CoA synthetase: acs.
Pyruvate => Oxaloacetate. ATP + Pyruvate + HCO3- <=> ADP + Orthophosphate + Oxaloacetate (R00344, EC 6.4.1.1). Catalysed by pyruvate carboxylase subunit A: accC (ABWH94_09870).
Acetyl-CoA => Malonyl-CoA. ATP + Acetyl-CoA + HCO3- <=> ADP + Orthophosphate + Malonyl-CoA (R00742, EC 6.4.1.2). Catalysed by acetyl-CoA carboxylase, biotin carboxylase subunit: accC (ABWH94_04415); acetyl-CoA carboxylase carboxyl transferase subunit beta: accD (ABWH94_19535); acetyl-CoA carboxylase biotin carboxyl carrier protein: accB (ABWH94_04420).
Acetyl-CoA => alpha-Isopropylmalate. alpha-Isopropylmalate + CoA <=> Acetyl-CoA + 3-Methyl-2-oxobutanoic acid + H2O (R01213, EC 2.3.3.13). Catalysed by 2-isopropylmalate synthase: ABWH94_11835.
Oxaloacetate <=> Phosphoenolpyruvate. ATP + Oxaloacetate <=> ADP + Phosphoenolpyruvate + CO2 (R00341, EC 4.1.1.49). Catalysed by phosphoenolpyruvate carboxykinase (ATP): pckA (ABWH94_01365), pckA (ABWH94_05630), pckA (ABWH94_17625).
Phosphoenolpyruvate => Pyruvate. Nucleoside triphosphate + Pyruvate <=> NDP + Phosphoenolpyruvate (R02320, EC 2.7.1.40). Catalysed by pyruvate kinase: pyk.
(S)-Malate <=> Fumarate. (S)-Malate <=> Fumarate + H2O (R01082, EC 4.2.1.2). Catalysed by fumarate hydratase, class II: fumC (ABWH94_13845).

## Modules complete in this genome
CAM (Crassulacean acid metabolism), light (M00169)
